MapMan bin: Cell cycle organisation > mitosis and meiosis > metaphase to anaphase transition > Anaphase-Promoting Complex/Cyclosome (APC/C)-dependent ubiquitination > APC/C E3 ubiquitin protein ligase complex > platform subcomplex > component APC1
Species: Zostera marina
Database: MapMan bin assignment (PLAZA 5.0)
Identifier: 13.3.3.1.1.1.1
Parent bin: Cell cycle organisation > mitosis and meiosis > metaphase to anaphase transition > Anaphase-Promoting Complex/Cyclosome (APC/C)-dependent ubiquitination > APC/C E3 ubiquitin protein ligase complex > platform subcomplex

Genes assigned to this bin (1):
- Zosma04g25610
